Pyridoxal phosphate biosynthesis in Gardnerella vaginalis ATCC 14019

Genome GCF_000159155.2 (Actinomycetota); 2 of 8 orthologous groups present.

- SNZ1, Pyridoxal 5'-phosphate synthase subunit PdxS (COG0214; EC 4.3.3.6): HMPREF0421_RS04490 (WP_004113518.1, 311 aa)
  aldehydo-D-ribose 5-phosphate + D-glyceraldehyde 3-phosphate + L-glutamine = pyridoxal 5'-phosphate + L-glutamate + phosphate + 3 H2O + H(+)
- SNZ2, Pyridoxal 5'-phosphate synthase subunit PdxT (glutamine amidotransferase) (COG0311; EC 4.3.3.6): HMPREF0421_RS04495 (WP_004113516.1, 197 aa)
  aldehydo-D-ribose 5-phosphate + D-glyceraldehyde 3-phosphate + L-glutamine = pyridoxal 5'-phosphate + L-glutamate + phosphate + 3 H2O + H(+)
Not found in this genome: PdxB (COG1052), dxs (COG1154), pdxA (COG1995), pdxJ (COG0854), pdxK (COG2240), pdxH (COG0259)
